Organism: Paenibacillus montanisoli. Proteins placed by automatic annotation (unreviewed entries).

Sub-pathway: 7,8-dihydroneopterin triphosphate from GTP
Step 1 of 1: GTP cyclohydrolase I (EC 3.5.4.16). Genes: folE (DL346_20405, A0A328TVA6)
  GTP + H2O = 7,8-dihydroneopterin 3'-triphosphate + formate + H(+) [RHEA:17473]

Pathway: 7,8-dihydroneopterin triphosphate biosynthesis (cofactor biosynthesis) in Paenibacillus montanisoli.
